FMN biosynthesis in Pengzhenrongella frigida

Class: Cofactor biosynthesis. Proteins placed by automatic annotation (unreviewed entries).

Sub-pathway: FMN from riboflavin (ATP route)
Step 1 of 1: riboflavin kinase (EC 2.7.1.26); FAD synthase (EC 2.7.7.2). Genes: EUA98_02885 (A0A4Q5N2S4)
  riboflavin + ATP = FMN + ADP + H(+) [RHEA:14357]
  FMN + ATP + H(+) = FAD + diphosphate [RHEA:17237]
